# Photosynthesis > photophosphorylation > photosystem II > repair and reassembly cycle > stabilizing factor (ELIP)

Organism: Zoysia japonica ssp. nagirizaki
Source: MapMan bin assignment (PLAZA 5.0)

Genes assigned to this bin (9):
Zjn_sc00030.1.g02690.1.am.mk, Zjn_sc00030.1.g02680.1.am.mk, Zjn_sc00030.1.g02670.1.am.mk, Zjn_sc00030.1.g02650.1.am.mk, Zjn_sc00030.1.g02630.1.sm.mk, Zjn_sc00051.1.g01160.1.am.mk, Zjn_sc02935.1.g00010.1.am.mk, Zjn_sc00030.1.g02620.1.sm.mk, Zjn_sc00051.1.g01170.1.am.mk

Identifier: 1.1.1.4.3
Parent bin: Photosynthesis > photophosphorylation > photosystem II > repair and reassembly cycle
